# Cell cycle organisation > organellar DNA replication > single-stranded DNA (ssDNA) maintenance

Organism: Magnolia biondii
Source: MapMan bin assignment (PLAZA 5.0)

Cell cycle organisation > organellar DNA replication > single-stranded DNA (ssDNA) maintenance > ssDNA-binding protein (SSB) (1):
MBI16_g23745_MAGBIO

Cell cycle organisation > organellar DNA replication > single-stranded DNA (ssDNA) maintenance > ssDNA-binding protein (OSB) (3):
- MBI14_g19446_MAGBIO
- MBI14_g19448_MAGBIO
- MBI16_g24707_MAGBIO

Identifier: 13.5.5
Parent bin: Cell cycle organisation > organellar DNA replication
Child terms with annotated genes: Cell cycle organisation > organellar DNA replication > single-stranded DNA (ssDNA) maintenance > ssDNA-binding protein (SSB) (1); Cell cycle organisation > organellar DNA replication > single-stranded DNA (ssDNA) maintenance > ssDNA-binding protein (OSB) (3)
